Organism: Streptomyces griseomycini. Proteins placed by automatic annotation (unreviewed entries).

Sub-pathway: D-ribose 5-phosphate from beta-D-ribopyranose
Step 1 of 2: D-ribose pyranase (EC 5.4.99.62). Genes: rbsD (FHS37_005039, A0A7W7V8A4)
  beta-D-ribopyranose = beta-D-ribofuranose [RHEA:25432]
Step 2 of 2: ribokinase (EC 2.7.1.15). Genes: rbsK (FHS37_005038, A0A7W7V872)
  D-ribose + ATP = D-ribose 5-phosphate + ADP + H(+) [RHEA:13697]

Pathway: D-ribose degradation (carbohydrate metabolism) in Streptomyces griseomycini.
